One subsystem of EMBL GEMs Metallibacterium scheffleri DKE6, a genome-scale metabolic model of Metallibacterium scheffleri DKE6: 3 reactions and 1 gene.
The model file names no subsystems; reactions are grouped by the subsystem or pathway that their identifiers have in BiGG, VMH, KEGG or MetaCyc, so a group may be only a fragment of its pathway.

1. Dihydroneopterin aldolase
   Dihydroneopterin => Glycolaldehyde + 2 Amino 4 hydroxy 6 hydroxymethyl 7 8 dihydropteridine  (cytosol)

2. Dihydropteroate synthase
   4-Aminobenzoate + 2 Amino 4 hydroxy 6 hydroxymethyl 7 8 dihydropteridine => Dihydropteroate + H2O  (cytosol)
   Genes: WP_081128272.1

3. PABB, EC 2.6.1.85
   Chorismate + Ammonium => 4-amino-4-deoxychorismate + H2O  (cytosol)

Subsystem: Folate biosynthesis